cinnamate esters biosynthesis

Organism: Oryza rufipogon
Source: OrufipogonCyc enzyme list, placed on PMN pathways by enzyme name (computationally predicted pathway/genome database)

Identifier: PWY-5968
Pathway class: Cinnamate Biosynthesis
Evidence in the reference record: computational

Summary (from the reference record of this pathway):
Fragaria x ananassa fruits accumulate cinnamoyl glucose esters during fruit ripening. These esters may be the precursors of the extensive secondary metabolites that contribute to aroma and flavor of the fully ripe fruits. These glucosides either serves as storage compounds, activated intermediates or as bioactive defense compounds [PMID 17323078]. In Vanilla planifolia cultures, the induction of UDP-glc;trans cinnamic acid glucosyl-transferase happens after 24 hours after being elicited with kinetin [PMID 16668858]. trans-cinnamoyl-β-D-glucoside is an intermediate in the chlorogenic acid biosynthesis of Ipomoea batatas [PMID 6231280].

Reactions in order:
1. UDP-α-D-glucose + trans-cinnamate => UDP + trans-cinnamoyl-β-D-glucoside (EC 2.4.1.177; CINNAMATE-GLUCOSYLTRANSFERASE-RXN)
   enzyme: trans-cinnamate glucosyltransferase, encoded by ORUFI01G24320, ORUFI01G26920, ORUFI01G26950, ORUFI09G03730

Genes (4): ORUFI01G24320, ORUFI01G26920, ORUFI01G26950, ORUFI09G03730
